A KEGG organism pathway
Organism: Geobacillus zalihae (Prokaryotes > Bacteria > Bacilli > Geobacillus)
Derived from the reference map by orthology, which does not show that the pathway is active here.

## Reactions
* L-Asparaginyl-tRNA(Asn) => L-Aspartyl-tRNA(Asn). L-Asparaginyl-tRNA(Asn) + L-Glutamate + Orthophosphate + ADP <=> L-Aspartyl-tRNA(Asn) + L-Glutamine + ATP + H2O (R04212, EC 6.3.5.6). Catalysed by aspartyl-tRNA(Asn)/glutamyl-tRNA(Gln) amidotransferase subunit A: gatA (IC807_15085); aspartyl-tRNA(Asn)/glutamyl-tRNA(Gln) amidotransferase subunit B: gatB (IC807_15090); aspartyl-tRNA(Asn)/glutamyl-tRNA(Gln) amidotransferase subunit C: gatC (IC807_15080).
* L-Glutamate => L-Glutamyl-tRNA(Gln). ATP + L-Glutamate + tRNA(Gln) <=> AMP + Diphosphate + L-Glutamyl-tRNA(Gln) (R03651, EC 6.1.1.24). Catalysed by nondiscriminating glutamyl-tRNA synthetase: IC807_14015.
* Glutaminyl-tRNA => L-Glutamyl-tRNA(Gln). Glutaminyl-tRNA + L-Glutamate + Orthophosphate + ADP <=> L-Glutamyl-tRNA(Gln) + L-Glutamine + ATP + H2O (R03905, EC 6.3.5.7). Catalysed by aspartyl-tRNA(Asn)/glutamyl-tRNA(Gln) amidotransferase subunit A: gatA; aspartyl-tRNA(Asn)/glutamyl-tRNA(Gln) amidotransferase subunit B: gatB; aspartyl-tRNA(Asn)/glutamyl-tRNA(Gln) amidotransferase subunit C: gatC.
* L-Glutamate => L-Glutamyl-tRNA(Glu). tRNA(Glu) + L-Glutamate + ATP <=> L-Glutamyl-tRNA(Glu) + Diphosphate + AMP (R05578, EC 6.1.1.24). Catalysed by nondiscriminating glutamyl-tRNA synthetase: IC807_14015.

## Other genes on the map
* IC807_04300: tRNA-Ala [K14218]
* IC807_04915: tRNA-Ala [K14218]
* IC807_10745: tRNA-Ala [K14218]
* IC807_13530: tRNA-Ala [K14218]
* IC807_13625: tRNA-Ala [K14218]
* IC807_13955: tRNA-Ala [K14218]
* IC807_14385: tRNA-Ala [K14218]
* IC807_16235: tRNA-Ala [K14218]
* IC807_02775: tRNA-Arg [K14219]
* IC807_06825: tRNA-Arg [K14219]
* IC807_06835: tRNA-Arg [K14219]
* IC807_11420: tRNA-Arg [K14219]
* IC807_13945: tRNA-Arg [K14219]
* IC807_14795: tRNA-Arg [K14219]
* IC807_16225: tRNA-Arg [K14219]
* IC807_10710: tRNA-Asn [K14220]
* IC807_14355: tRNA-Asn [K14220]
* IC807_14755: tRNA-Asn [K14220]
* IC807_16275: tRNA-Asn [K14220]
* IC807_10685: tRNA-Asp [K14221]
* IC807_14770: tRNA-Asp [K14221]
* IC807_16195: tRNA-Asp [K14221]
* IC807_10645: tRNA-Cys [K14222]
* IC807_05235: tRNA-Gln [K14223]
* IC807_10655: tRNA-Gln [K14223]
* IC807_14370: tRNA-Gln [K14223]
* IC807_14775: tRNA-Gln [K14223]
* IC807_10700: tRNA-Glu [K14224]
* IC807_13820: tRNA-Glu [K14224]
* IC807_14365: tRNA-Glu [K14224]
* IC807_14765: tRNA-Glu [K14224]
* IC807_16285: tRNA-Glu [K14224]
* IC807_06830: tRNA-Gly [K14225]
* IC807_06840: tRNA-Gly [K14225]
* IC807_10650: tRNA-Gly [K14225]
* IC807_13935: tRNA-Gly [K14225]
* IC807_14380: tRNA-Gly [K14225]
* IC807_14805: tRNA-Gly [K14225]
* IC807_16215: tRNA-Gly [K14225]
* IC807_16265: tRNA-Gly [K14225]
* IC807_10660: tRNA-His [K14226]
* IC807_16260: tRNA-His [K14226]
* IC807_04890: tRNA-Ile [K14227]
* IC807_13525: tRNA-Ile [K14227]
* IC807_13620: tRNA-Ile [K14227]
* IC807_16270: tRNA-Ile [K14227]
* IC807_04910: tRNA-Leu [K14228]
* IC807_10640: tRNA-Leu [K14228]
* IC807_13930: tRNA-Leu [K14228]
* IC807_13940: tRNA-Leu [K14228]
* IC807_14785: tRNA-Leu [K14228]
* IC807_14790: tRNA-Leu [K14228]
* IC807_16220: tRNA-Leu [K14228]
* IC807_13925: tRNA-Lys [K14229]
* IC807_14375: tRNA-Lys [K14229]
* IC807_14780: tRNA-Lys [K14229]
* IC807_16210: tRNA-Lys [K14229]
* IC807_10690: tRNA-Met [K14230]
* IC807_13815: tRNA-Met [K14230]
* IC807_16190: tRNA-Met [K14230]
* IC807_16240: tRNA-Met [K14230]
* IC807_16245: tRNA-Ile [K14230]
* IC807_10680: tRNA-Phe [K14231]
* IC807_16200: tRNA-Phe [K14231]
* IC807_04295: tRNA-Pro [K14232]
* IC807_06745: tRNA-Pro [K14232]
* IC807_13950: tRNA-Pro [K14232]
* IC807_14800: tRNA-Pro [K14232]
* IC807_16230: tRNA-Pro [K14232]
* IC807_04305: tRNA-Ser [K14233]
* IC807_04905: tRNA-Ser [K14233]
* IC807_10705: tRNA-Ser [K14233]
* IC807_14760: tRNA-Ser [K14233]
* IC807_16250: tRNA-Ser [K14233]
* IC807_16280: tRNA-Ser [K14233]
* IC807_04900: tRNA-Thr [K14234]
* IC807_10675: tRNA-Thr [K14234]
* IC807_14360: tRNA-Thr [K14234]
* IC807_16205: tRNA-Thr [K14234]
* IC807_16255: tRNA-Thr [K14234]
* IC807_10665: tRNA-Trp [K14235]
* IC807_04895: tRNA-Tyr [K14236]
* IC807_10670: tRNA-Tyr [K14236]
* IC807_00250: tRNA-Val [K14237]
* IC807_04920: tRNA-Val [K14237]
* IC807_10695: tRNA-Val [K14237]
* IC807_13920: tRNA-Val [K14237]
* IC807_16185: tRNA-Val [K14237]
* IC807_17970: tRNA-Val [K14237]

Name of this pathway: Aminoacyl-tRNA biosynthesis - Geobacillus zalihae
KEGG pathway gza00970
Class: Genetic Information Processing > Translation
